Protein modification > phosphorylation > protein serine/threonine phosphatase superfamily > PPP Fe-Zn-dependent phosphatase families > PP4-class phosphatase complex > catalytic component PP4c
Erigeron canadensis, MapMan bin assignment (PLAZA 5.0)

Identifier: 18.4.25.1.3.1
Parent bin: Protein modification > phosphorylation > protein serine/threonine phosphatase superfamily > PPP Fe-Zn-dependent phosphatase families > PP4-class phosphatase complex

Genes assigned to this bin (2):
- ECA240G3671
- ECA246G3870
